Organism: Gossypium raimondii

Inferred computationally, by protein orthology, from the curated rice pathway; names of forms and residue numbers follow that pathway's proteins.

Steps in order:

1. Xylose isomerase
Equation: D-xylose => D-xylulose
Takes place in: cytosol
Catalysed by: Homologues of xylose isomerase (LOC_OS07G47290), xylose isomerase activity (EC 5.3.1.5)
Where:
  D-xylose = aldehydo-D-xylose
  Homologues of xylose isomerase (LOC_OS07G47290) = any of LOC105770482, LOC105772140
Leads to: step 2

2. Xylulokinase
Equation: ATP + D-xylulose => ADP + D-xylulose 5-phosphate + H+
Takes place in: cytosol
Catalysed by: LOC105769396, D-xylulokinase activity (EC 2.7.1.17)

Participating genes (3): LOC105769396, LOC105770482, LOC105772140

Name of the pathway: Xylose degradation
Plant Reactome R-GRA-1119451

Parent pathway: Carbohydrate metabolism